Pyridoxal 5'-phosphate salvage in Emergomyces africanus

Class: Cofactor metabolism. Proteins placed by automatic annotation (unreviewed entries).

Other members. Genes: ACJ72_08006 (A0A1B7NLK2)
